A KEGG organism pathway
Organism: Desulfolutivibrio sulfoxidireducens (Prokaryotes > Bacteria > Thermodesulfobacteriota > Desulfolutivibrio)
Genes are placed on KEGG's reference pathway by orthology. The organism may not use every step.

[Reactions]
- L-Tyrosine => L-Tyrosyl-tRNA(Tyr). ATP + L-Tyrosine + tRNA(Tyr) <=> AMP + Diphosphate + L-Tyrosyl-tRNA(Tyr) (R02918, EC 6.1.1.1). Catalysed by tyrosyl-tRNA synthetase: GD604_02975.
- L-Alanine => L-Alanyl-tRNA. ATP + L-Alanine + tRNA(Ala) <=> AMP + Diphosphate + L-Alanyl-tRNA (R03038, EC 6.1.1.7). Catalysed by alanyl-tRNA synthetase: alaS (GD604_01945).
- L-Arginine => L-Arginyl-tRNA(Arg). ATP + L-Arginine + tRNA(Arg) <=> AMP + Diphosphate + L-Arginyl-tRNA(Arg) (R03646, EC 6.1.1.19). Catalysed by arginyl-tRNA synthetase: GD604_11065.
- L-Asparagine => L-Asparaginyl-tRNA(Asn). ATP + L-Asparagine + tRNA(Asn) <=> AMP + Diphosphate + L-Asparaginyl-tRNA(Asn) (R03648, EC 6.1.1.22). Catalysed by asparaginyl-tRNA synthetase: asnS (GD604_10260).
- L-Asparaginyl-tRNA(Asn) => L-Aspartyl-tRNA(Asn). L-Asparaginyl-tRNA(Asn) + L-Glutamate + Orthophosphate + ADP <=> L-Aspartyl-tRNA(Asn) + L-Glutamine + ATP + H2O (R04212, EC 6.3.5.6). Catalysed by aspartyl-tRNA(Asn)/glutamyl-tRNA(Gln) amidotransferase subunit A: gatA (GD604_06645); aspartyl-tRNA(Asn)/glutamyl-tRNA(Gln) amidotransferase subunit B: gatB (GD604_13105); aspartyl-tRNA(Asn)/glutamyl-tRNA(Gln) amidotransferase subunit C: gatC (GD604_06640).
- L-Cysteine => L-Cysteinyl-tRNA(Cys). ATP + L-Cysteine + tRNA(Cys) <=> AMP + Diphosphate + L-Cysteinyl-tRNA(Cys) (R03650, EC 6.1.1.16). Catalysed by cysteinyl-tRNA synthetase: GD604_12725.
- L-Glutamine => Glutaminyl-tRNA. ATP + L-Glutamine + tRNA(Gln) <=> AMP + Diphosphate + Glutaminyl-tRNA (R03652, EC 6.1.1.18). Catalysed by glutaminyl-tRNA synthetase: GD604_01275.
- Glutaminyl-tRNA => L-Glutamyl-tRNA(Gln). Glutaminyl-tRNA + L-Glutamate + Orthophosphate + ADP <=> L-Glutamyl-tRNA(Gln) + L-Glutamine + ATP + H2O (R03905, EC 6.3.5.7). Catalysed by aspartyl-tRNA(Asn)/glutamyl-tRNA(Gln) amidotransferase subunit A: gatA; aspartyl-tRNA(Asn)/glutamyl-tRNA(Gln) amidotransferase subunit B: gatB; aspartyl-tRNA(Asn)/glutamyl-tRNA(Gln) amidotransferase subunit C: gatC.
- Glycine => Glycyl-tRNA(Gly). ATP + Glycine + tRNA(Gly) <=> AMP + Diphosphate + Glycyl-tRNA(Gly) (R03654, EC 6.1.1.14). Catalysed by glycyl-tRNA synthetase alpha chain: glyQ (GD604_07980); glycyl-tRNA synthetase beta chain: GD604_07985.
- L-Histidine => L-Histidyl-tRNA(His). ATP + L-Histidine + tRNA(His) <=> AMP + Diphosphate + L-Histidyl-tRNA(His) (R03655, EC 6.1.1.21). Catalysed by histidyl-tRNA synthetase: GD604_00420.
- L-Isoleucine => L-Isoleucyl-tRNA(Ile). ATP + L-Isoleucine + tRNA(Ile) <=> AMP + Diphosphate + L-Isoleucyl-tRNA(Ile) (R03656, EC 6.1.1.5). Catalysed by isoleucyl-tRNA synthetase: ileS (GD604_10310).
- L-Leucine => L-Leucyl-tRNA. ATP + L-Leucine + tRNA(Leu) <=> AMP + Diphosphate + L-Leucyl-tRNA (R03657, EC 6.1.1.4). Catalysed by leucyl-tRNA synthetase: GD604_02825.
- L-Lysine => L-Lysyl-tRNA. ATP + L-Lysine + tRNA(Lys) <=> AMP + Diphosphate + L-Lysyl-tRNA (R03658, EC 6.1.1.6). Catalysed by lysyl-tRNA synthetase, class II: lysS (GD604_15070).
- L-Methionine => L-Methionyl-tRNA. ATP + L-Methionine + tRNA(Met) <=> AMP + Diphosphate + L-Methionyl-tRNA (R03659, EC 6.1.1.10). Catalysed by methionyl-tRNA synthetase: metG (GD604_03945).
- L-Methionyl-tRNA + 10-Formyltetrahydrofolate <=> Tetrahydrofolate + N-Formylmethionyl-tRNA (R03940, EC 2.1.2.9). Catalysed by methionyl-tRNA formyltransferase: GD604_00405.
- L-Phenylalanine => L-Phenylalanyl-tRNA(Phe). ATP + L-Phenylalanine + tRNA(Phe) <=> AMP + Diphosphate + L-Phenylalanyl-tRNA(Phe) (R03660, EC 6.1.1.20). Catalysed by phenylalanyl-tRNA synthetase alpha chain: pheS (GD604_02290); phenylalanyl-tRNA synthetase beta chain: GD604_02295.
- L-Proline => L-Prolyl-tRNA(Pro). ATP + L-Proline + tRNA(Pro) <=> AMP + Diphosphate + L-Prolyl-tRNA(Pro) (R03661, EC 6.1.1.15). Catalysed by prolyl-tRNA synthetase: GD604_13445.
- L-Serine => L-Seryl-tRNA(Ser). ATP + L-Serine + tRNA(Ser) <=> AMP + Diphosphate + L-Seryl-tRNA(Ser) (R03662, EC 6.1.1.11). Catalysed by seryl-tRNA synthetase: serS (GD604_17115).
- L-Threonine => L-Threonyl-tRNA(Thr). ATP + L-Threonine + tRNA(Thr) <=> AMP + Diphosphate + L-Threonyl-tRNA(Thr) (R03663, EC 6.1.1.3). Catalysed by threonyl-tRNA synthetase: thrS (GD604_02270).
- L-Tryptophan => L-Tryptophanyl-tRNA(Trp). ATP + L-Tryptophan + tRNA(Trp) <=> AMP + Diphosphate + L-Tryptophanyl-tRNA(Trp) (R03664, EC 6.1.1.2). Catalysed by tryptophanyl-tRNA synthetase: trpS (GD604_04405).
- L-Valine => L-Valyl-tRNA(Val). ATP + L-Valine + tRNA(Val) <=> AMP + Diphosphate + L-Valyl-tRNA(Val) (R03665, EC 6.1.1.9). Catalysed by valyl-tRNA synthetase: GD604_17835.
- L-Aspartate => L-Aspartyl-tRNA(Asp). tRNA(Asp) + L-Aspartate + ATP <=> L-Aspartyl-tRNA(Asp) + Diphosphate + AMP (R05577, EC 6.1.1.12). Catalysed by aspartyl-tRNA synthetase: aspS (GD604_00415).
- L-Glutamate => L-Glutamyl-tRNA(Glu). tRNA(Glu) + L-Glutamate + ATP <=> L-Glutamyl-tRNA(Glu) + Diphosphate + AMP (R05578, EC 6.1.1.17). Catalysed by glutamyl-tRNA synthetase: gltX (GD604_03325).
- L-Serine => L-Seryl-tRNA(Sec). ATP + L-Serine + tRNA(Sec) <=> AMP + Diphosphate + L-Seryl-tRNA(Sec) (R08218, EC 6.1.1.11). Catalysed by seryl-tRNA synthetase: serS.
- L-Seryl-tRNA(Sec) => L-Selenocysteinyl-tRNA(Sec). L-Seryl-tRNA(Sec) + Selenophosphoric acid <=> L-Selenocysteinyl-tRNA(Sec) + Orthophosphate (R08219, EC 2.9.1.1). Catalysed by L-seryl-tRNA(Ser) seleniumtransferase: GD604_03710.

[Other genes on the map]
- GD604_02570: tRNA-Ala [K14218]
- GD604_06375: tRNA-Ala [K14218]
- GD604_09730: tRNA-Ala [K14218]
- GD604_10245: tRNA-Ala [K14218]
- GD604_06725: tRNA-Arg [K14219]
- GD604_06765: tRNA-Arg [K14219]
- GD604_09520: tRNA-Arg [K14219]
- GD604_10590: tRNA-Arg [K14219]
- GD604_13425: tRNA-Arg [K14219]
- GD604_15065: tRNA-Asn [K14220]
- GD604_07395: tRNA-Asp [K14221]
- GD604_07330: tRNA-Cys [K14222]
- GD604_00615: tRNA-Gln [K14223]
- GD604_10605: tRNA-Gln [K14223]
- GD604_00620: tRNA-Glu [K14224]
- GD604_06410: tRNA-Glu [K14224]
- GD604_07335: tRNA-Gly [K14225]
- GD604_07555: tRNA-Gly [K14225]
- GD604_12320: tRNA-Gly [K14225]
- GD604_08515: tRNA-His [K14226]
- GD604_02565: tRNA-Ile [K14227]
- GD604_10250: tRNA-Ile [K14227]
- GD604_01885: tRNA-Leu [K14228]
- GD604_08330: tRNA-Leu [K14228]
- GD604_09855: tRNA-Leu [K14228]
- GD604_11655: tRNA-Leu [K14228]
- GD604_14585: tRNA-Leu [K14228]
- GD604_03955: tRNA-Lys [K14229]
- GD604_06415: tRNA-Lys [K14229]
- GD604_06060: tRNA-Met [K14230]
- GD604_09180: tRNA-Met [K14230]
- GD604_10410: tRNA-Ile [K14230]
- GD604_16705: tRNA-Phe [K14231]
- GD604_08245: tRNA-Pro [K14232]
- GD604_09760: tRNA-Pro [K14232]
- GD604_11955: tRNA-Pro [K14232]
- GD604_02450: tRNA-Ser [K14233]
- GD604_08240: tRNA-Ser [K14233]
- GD604_09010: tRNA-Ser [K14233]
- GD604_09085: tRNA-Ser [K14233]
- GD604_07040: tRNA-Thr [K14234]
- GD604_07545: tRNA-Thr [K14234]
- GD604_07560: tRNA-Thr [K14234]
- GD604_07575: tRNA-Trp [K14235]
- GD604_07550: tRNA-Tyr [K14236]
- GD604_02265: tRNA-Val [K14237]
- GD604_06505: tRNA-Val [K14237]
- GD604_07390: tRNA-Val [K14237]
- GD604_12560: tRNA-Sec [K14238]

This pathway is Aminoacyl-tRNA biosynthesis - Desulfolutivibrio sulfoxidireducens.
KEGG pathway dsx00970
Class: Genetic Information Processing > Translation
